MapMan bin: Cellular respiration > oxidative phosphorylation > NADH dehydrogenase complex > non-core modules > beta subcomplex > component NDUFB8/ASHI
Species: Oryza sativa Japonica Group
Database: MapMan bin assignment (MapMan store resource 541)
Identifier: 2.4.1.4.2.7
Parent bin: Cellular respiration > oxidative phosphorylation > NADH dehydrogenase complex > non-core modules > beta subcomplex

Genes assigned to this bin (1):
- LOC4349322 (NADH dehydrogenase [ubiquinone] 1 beta subcomplex subunit 8, mitochondrial)
